Glutamate metabolism in Bacteroides uniformis ERR1022360
Subsystem of AGORA2 Bacteroides uniformis ERR1022360, a genome-scale metabolic model of Bacteroides uniformis ERR1022360, version 2.01. It holds 7 reactions and 11 genes.

- D-Glutamate <-> L-glutamate in the cytosol. glutamate racemase (EC 5.1.1.3), encoded by ERR1022360.contigs.RAST.CDS.2194.
- ATP + L-glutamate + Ammonium -> ADP + L-glutamine + H+ + phosphate in the cytosol. Glutamine Synthetase (EC 6.3.1.2), encoded by (ERR1022360.contigs.RAST.CDS.2071 or ERR1022360.contigs.RAST.CDS.3257) or ERR1022360.contigs.RAST.CDS.1103.
- L-glutamine + H2O -> L-glutamate + Ammonium in the cytosol. glutaminase (EC 1.4.1.13, 1.4.7.1, 3.5.1.2, 3.5.1.38, 4.3.3.6, 6.3.4.2, 6.3.5.2, 6.3.5.4, 6.3.5.5), encoded by ERR1022360.contigs.RAST.CDS.2864 or ERR1022360.contigs.RAST.CDS.1469.
- L-glutamate + H+ -> 4-Aminobutanoate + CO2 in the cytosol. Glutamate Decarboxylase (EC 4.1.1.15), encoded by ERR1022360.contigs.RAST.CDS.2865.
- L-glutamate + H2O + NAD+ -> 2-Oxoglutarate + H+ + NADH + Ammonium in the cytosol. glutamate dehydrogenase (NAD) (EC 1.4.1.4), encoded by ERR1022360.contigs.RAST.CDS.2128 or ERR1022360.contigs.RAST.CDS.2109.
- L-glutamate + H2O + NADP+ <-> 2-Oxoglutarate + H+ + NADPH + Ammonium in the cytosol. glutamate dehydrogenase (NADP) (EC 1.4.1.4), encoded by ERR1022360.contigs.RAST.CDS.2109.
- 2 L-glutamate + NADP+ <-> 2-Oxoglutarate + L-glutamine + H+ + NADPH in the cytosol. L-Glutamate:NADP+ oxidoreductase (transaminating) (EC 1.4.1.13), encoded by ERR1022360.contigs.RAST.CDS.3218 and ERR1022360.contigs.RAST.CDS.3219.